MapMan bin: Amino acid metabolism > biosynthesis > glutamate family > histidine > imidazoleglycerol-phosphate synthase
Species: Oryza brachyantha
Database: MapMan bin assignment (PLAZA 5.0)
Identifier: 4.1.1.2.5
Parent bin: Amino acid metabolism > biosynthesis > glutamate family > histidine

Genes assigned to this bin (1):
- LOC102714439 (imidazole glycerol phosphate synthase hisHF, chloroplastic)
